Agrobacterium tumefaciens Kin003
================================

Carbohydrate-active enzymes of this genome, by CAZy family (locus or protein name [GenBank protein]).
Taxonomy ID: 358
Lineage: cellular organisms; Bacteria; Pseudomonadati; Pseudomonadota; Alphaproteobacteria; Hyphomicrobiales; Rhizobiaceae; Rhizobium/Agrobacterium group; Agrobacterium; complex; Agrobacterium tumefaciens
Glycoside Hydrolases (GH) in 49 proteins; GlycosylTransferases (GT) in 51 proteins; Polysaccharide Lyases (PL) in 1 proteins; Carbohydrate Esterases (CE) in 4 proteins; Carbohydrate-Binding Modules (CBM) in 6 proteins

GH1 (1): FY137_23740 [UXT44211.1]
GH2 (2): FY137_12125 [UXT41890.1]; FY137_06215 [UXT40814.1]
GH3 (1): FY137_07520 (NagZ) [UXT41045.1]
GH4 (2): FY137_24715 [UXT44393.1]; FY137_24690 [UXT44388.1]
GH8 (1): FY137_16305 [UXT42843.1]
GH10 (1): FY137_10945 [UXT41673.1]
GH13 (5): FY137_01280 [UXT39890.1]; FY137_10465 [UXT41586.1]; FY137_27440 [UXT44981.1]; FY137_20005 (AmyA) [UXT43537.1]; FY137_26025 [UXT44708.1]
GH16 (2): FY137_21140 [UXT43730.1]; FY137_17650 [UXT43106.1]
GH19 (1): FY137_03270 [UXT40257.1]
GH20 (1): FY137_12235 [UXT41912.1]
GH23 (4): FY137_09455 [UXT41397.1]; FY137_03650 [UXT40328.1]; FY137_15105 [UXT42609.1]; FY137_09430 [UXT41392.1]
GH25 (2): FY137_14560 [UXT42344.1]; FY137_09470 [UXT41400.1]
GH26 (1): FY137_16330 [UXT42848.1]
GH28 (2): FY137_24120 [UXT44284.1]; FY137_15390 [UXT42666.1]
GH31 (1): FY137_16180 [UXT42820.1]
GH32 (1): FY137_03225 [UXT40250.1]
GH33 (1): FY137_19305 [UXT43407.1]
GH51 (1): FY137_15240 [UXT42636.1]
GH88 (1): FY137_19405 [UXT43425.1]
GH102 (1): FY137_13465 [UXT42146.1]
GH103 (4): FY137_09475 [UXT41401.1]; FY137_11565 [UXT41792.1]; FY137_18905 [UXT43332.1]; FY137_13900 [UXT42225.1]
GH105 (2): FY137_24125 [UXT44285.1]; FY137_15385 [UXT42665.1]
GH154 (2): FY137_19425 [UXT43429.1]; FY137_15260 [UXT42640.1]
GHnc (5): FY137_27575 [UXT45002.1]; FY137_11355 [UXT41751.1]; FY137_17590 [UXT43094.1]; FY137_25630 [UXT44646.1]; FY137_01170 [UXT39870.1]
GT1 (2): FY137_12205 [UXT41906.1]; FY137_12215 [UXT41908.1]
GT2 (12): FY137_10090 [UXT41514.1]; FY137_00705 [UXT39784.1]; FY137_10955 [UXT41675.1]; FY137_21125 [UXT43727.1]; FY137_16315 (BcsA) [UXT42845.1]; FY137_10950 [UXT41674.1]; FY137_21120 [UXT43726.1]; FY137_21155 [UXT43732.1]; FY137_16340 [UXT42850.1]; FY137_21165 [UXT43734.1]; FY137_20665 [UXT43643.1]; FY137_21130 [UXT43728.1]
GT4 (16): FY137_24335 [UXT44324.1]; FY137_24380 [UXT44329.1]; FY137_17570 [UXT43091.1]; FY137_10475 [UXT41587.1]; FY137_17630 [UXT43102.1]; FY137_16110 [UXT42806.1]; FY137_12210 [UXT41907.1]; FY137_17625 [UXT43101.1]; FY137_04690 [UXT40527.1]; FY137_01780 [UXT39983.1]; FY137_24370 [UXT44327.1]; FY137_17585 [UXT43093.1]; FY137_17620 [UXT43100.1]; FY137_09920 [UXT41485.1]; FY137_24320 [UXT44321.1]; FY137_12170 [UXT41899.1]
GT5 (1): FY137_21235 (GlgA) [UXT43747.1]
GT19 (1): FY137_05430 (LpxB) [UXT40665.1]
GT21 (1): FY137_07995 [UXT42509.1]
GT25 (1): FY137_09210 [UXT41350.1]
GT26 (1): FY137_10965 [UXT42546.1]
GT28 (1): FY137_09365 (MurG) [UXT41380.1]
GT30 (1): FY137_01975 [UXT40020.1]
GT32 (1): FY137_02730 [UXT40154.1]
GT35 (1): FY137_21250 [UXT43750.1]
GT41 (1): FY137_20660 [UXT44549.1]
GT51 (5): FY137_13960 [UXT42236.1]; FY137_12860 (MtgA) [UXT42559.1]; FY137_18180 (PbpC) [UXT43202.1]; FY137_05210 [UXT40623.1]; FY137_03175 [UXT40242.1]
GT84+GH189+GH94 (1): FY137_12910 [UXT42042.1]
GT119 (1): FY137_09370 (FtsW) [UXT41381.1]
GT121 (1): FY137_00720 [UXT39787.1]
GTnc (3): FY137_21135 [UXT43729.1]; FY137_02105 [UXT40043.1]; FY137_01245 (fragment) [UXT42441.1]
PL33 (1): FY137_19390 [UXT43422.1]
CE4 (2): FY137_10635 (PuuE) [UXT42541.1]; FY137_11195 [UXT41719.1]
CE9 (1): FY137_12295 (NagA) [UXT41924.1]
CE11 (1): FY137_09320 [UXT41371.1]
CBM48+GH13 (2): FY137_21225 (GlgX) [UXT43745.1]; FY137_21245 (GlgB) [UXT43749.1]
CBM50 (3): FY137_03855 [UXT40369.1]; FY137_13600 (LysM) [UXT42173.1]; FY137_18865 [UXT43326.1]
CBM50+CBM50 (1): FY137_07470 [UXT41037.1]